Gluconeogenesis in Musicola paradisiaca Ech703

Genome GCF_000023545.1 (Gammaproteobacteria); 4 of 6 orthologous groups present.

- PpsA, Phosphoenolpyruvate synthase/pyruvate phosphate dikinase (COG0574; EC 2.7.9.1;EC 2.7.9.2): DD703_RS08265 (WP_012765271.1, 792 aa)
  pyruvate + phosphate + ATP = phosphoenolpyruvate + AMP + diphosphate + H(+); pyruvate + ATP + H2O = phosphoenolpyruvate + AMP + phosphate + 2 H(+)
- PckA, Phosphoenolpyruvate carboxykinase, ATP-dependent (COG1866; EC 4.1.1.49): DD703_RS01645 (WP_012763964.1, 539 aa)
  oxaloacetate + ATP = phosphoenolpyruvate + ADP + CO2
- Fbp, Fructose-1,6-bisphosphatase (COG0158; EC 3.1.3.11): DD703_RS02765 (WP_012764172.1, 334 aa)
  beta-D-fructose 1,6-bisphosphate + H2O = beta-D-fructose 6-phosphate + phosphate
- SuhB, Archaeal fructose-1,6-bisphosphatase (COG0483; EC 3.1.3.11): DD703_RS04840 (WP_012764589.1, 282 aa), DD703_RS08940 (WP_023638275.1, 269 aa), DD703_RS09375 (WP_226376643.1, 257 aa), DD703_RS13685 (WP_015854436.1, 267 aa), DD703_RS20210 (WP_012763935.1, 487 aa)
  beta-D-fructose 1,6-bisphosphate + H2O = beta-D-fructose 6-phosphate + phosphate
Not found in this genome: PckG (COG1274), FbpC (COG3855)
